Organism: Beta vulgaris subsp. vulgaris
Source: MapMan bin assignment (MapMan store resource 534)

Pre-60S nuclear assembly (23):
bv1_001890_okfa, bv1_017600_kdfw, bv2_029730_qxep, bv2_035040_dhea, bv2_046470_wapo, bv3_067890_jsaf, bv3_070530_otgr, bv4_071860_jdco, bv4_080540_miyg, bv4_094890_psos, bv4_097000_hmgm, bv4_097010_rfch, bv5_110570_mxpr, bv6_138740_dgrr, bv7_159190_ustg, bv7_164740_ztjd, bv7_166980_inkn, bv8_189050_fhsm, bv8_194650_ymjn, bv8_196300_qtoy, bv_008160_zmfy, bv_009550_inta, bv_036810_utum

Pre-60S nuclear export (11):
bv2_036430_mapp, bv2_038110_rgef, bv3_065470_yjpa, bv5_102980_uxei, bv7_161520_aaui, bv7_169480_uxot, bv7_170240_hrnz, bv7_171970_nchd, bv7_174740_fszz, bv8_183440_worc, bv8_197410_mpdj

60S cytoplasmic maturation (10):
bv1_021670_oyae, bv4_090860_okxj, bv5_098470_utis, bv5_099880_fzpw, bv7_164980_ijhm, bv7_164990_amhz, bv7_171230_hrtq, bv7_171440_mzax, bv_013080_kkaw, bv_013930_mfgc

MapMan bin: Protein biosynthesis > ribosome biogenesis > large ribosomal subunit (LSU) > LSU processome
Identifier: 17.1.2.2
Parent bin: Protein biosynthesis > ribosome biogenesis > large ribosomal subunit (LSU)
Child terms with annotated genes: Protein biosynthesis > ribosome biogenesis > large ribosomal subunit (LSU) > LSU processome > pre-60S ribosomal subunit nuclear assembly (23); Protein biosynthesis > ribosome biogenesis > large ribosomal subunit (LSU) > LSU processome > pre-60S ribosomal subunit nuclear export (11); Protein biosynthesis > ribosome biogenesis > large ribosomal subunit (LSU) > LSU processome > 60S ribosomal subunit cytoplasmic maturation (10)
